Transport, Inner Membrane in Alishewanella agri BL06
Subsystem of EMBL GEMs Alishewanella agri BL06, a genome-scale metabolic model of Alishewanella agri BL06. It holds 111 reactions and 30 genes.
The model file names no subsystems; reactions are grouped by the subsystem or pathway that their identifiers have in BiGG, VMH, KEGG or MetaCyc, so a group may be only a fragment of its pathway.

reaction | equation | compartment | EC | gene rule | PMID
2-Acyl-sn-glycero-3-phosphatidate (n-C12:0) transporter via facilitated diffusion (periplasm) | 2-dodecanoyl-sn-glycerol 3-phosphate [periplasm] => 2-dodecanoyl-sn-glycerol 3-phosphate [cytosol] | several | - | - | -
2-Acyl-sn-glycero-3-phosphatidate (n-C14:0) transporter via facilitated diffusion (periplasm) | 2-tetradecanoyl-sn-glycerol 3-phosphate [periplasm] => 2-tetradecanoyl-sn-glycerol 3-phosphate [cytosol] | several | - | - | -
2-Acyl-sn-glycero-3-phosphatidate (n-C14:1) transporter via facilitated diffusion (periplasm) | 2-tetradec-7-enoyl-sn-glycerol 3-phosphate [periplasm] => 2-tetradec-7-enoyl-sn-glycerol 3-phosphate [cytosol] | several | - | - | -
2-Acyl-sn-glycero-3-phosphatidate (n-C16:0) transporter via facilitated diffusion (periplasm) | 2-hexadecanoyl-sn-glycerol 3-phosphate [periplasm] => 2-hexadecanoyl-sn-glycerol 3-phosphate [cytosol] | several | - | - | -
2-Acyl-sn-glycero-3-phosphatidate (n-C16:1) transporter via facilitated diffusion (periplasm) | 2-hexadec-9-enoyl-sn-glycerol 3-phosphate [periplasm] => 2-hexadec-9-enoyl-sn-glycerol 3-phosphate [cytosol] | several | - | - | -
2-Acyl-sn-glycero-3-phosphatidate (n-C18:0) transporter via facilitated diffusion (periplasm) | 2-octadecanoyl-sn-glycerol 3-phosphate [periplasm] => 2-octadecanoyl-sn-glycerol 3-phosphate [cytosol] | several | - | - | -
2-Acyl-sn-glycero-3-phosphatidate (n-C18:1) transporter via facilitated diffusion (periplasm) | 2-octadec-11-enoyl-sn-glycerol 3-phosphate [periplasm] => 2-octadec-11-enoyl-sn-glycerol 3-phosphate [cytosol] | several | - | - | -
2-Acyl-sn-glycero-3-phosphoethanolamine (n-C12:0) transporter via facilitated diffusion (periplasm) | 2-Acyl-sn-glycero-3-phosphoethanolamine (n-C12:0) [periplasm] => 2-Acyl-sn-glycero-3-phosphoethanolamine (n-C12:0) [cytosol] | several | - | - | -
2-Acyl-sn-glycero-3-phosphoethanolamine (n-C14:0) transporter via facilitated diffusion (periplasm) | 2-Acyl-sn-glycero-3-phosphoethanolamine (n-C14:0) [periplasm] => 2-Acyl-sn-glycero-3-phosphoethanolamine (n-C14:0) [cytosol] | several | - | - | -
2-Acyl-sn-glycero-3-phosphoethanolamine (n-C14:1) transporter via facilitated diffusion (periplasm) | 2-Acyl-sn-glycero-3-phosphoethanolamine (n-C14:1) [periplasm] => 2-Acyl-sn-glycero-3-phosphoethanolamine (n-C14:1) [cytosol] | several | - | - | -
2-Acyl-sn-glycero-3-phosphoethanolamine (n-C16:0) transporter via facilitated diffusion (periplasm) | 2-Acyl-sn-glycero-3-phosphoethanolamine (n-C16:0) [periplasm] => 2-Acyl-sn-glycero-3-phosphoethanolamine (n-C16:0) [cytosol] | several | - | - | -
2-Acyl-sn-glycero-3-phosphoethanolamine (n-C16:1) transporter via facilitated diffusion (periplasm) | 2-Acyl-sn-glycero-3-phosphoethanolamine (n-C16:1) [periplasm] => 2-Acyl-sn-glycero-3-phosphoethanolamine (n-C16:1) [cytosol] | several | - | - | -
2-Acyl-sn-glycero-3-phosphoethanolamine (n-C18:0) transporter via facilitated diffusion (periplasm) | 2-Acyl-sn-glycero-3-phosphoethanolamine (n-C18:0) [periplasm] => 2-Acyl-sn-glycero-3-phosphoethanolamine (n-C18:0) [cytosol] | several | - | - | -
2-Acyl-sn-glycero-3-phosphoethanolamine (n-C18:1) transporter via facilitated diffusion (periplasm) | 2-Acyl-sn-glycero-3-phosphoethanolamine (n-C18:1) [periplasm] => 2-Acyl-sn-glycero-3-phosphoethanolamine (n-C18:1) [cytosol] | several | - | - | -
2-Acyl-sn-glycero-3-phosphoglycerol (n-C12:0) transporter via facilitated diffusion (periplasm) | 2-Acyl-sn-glycero-3-phosphoglycerol (n-C12:0) [periplasm] => 2-Acyl-sn-glycero-3-phosphoglycerol (n-C12:0) [cytosol] | several | - | - | -
2-Acyl-sn-glycero-3-phosphoglycerol (n-C14:0) transporter via facilitated diffusion (periplasm) | 2-Acyl-sn-glycero-3-phosphoglycerol (n-C14:0) [periplasm] => 2-Acyl-sn-glycero-3-phosphoglycerol (n-C14:0) [cytosol] | several | - | - | -
2-Acyl-sn-glycero-3-phosphoglycerol (n-C14:1) transporter via facilitated diffusion (periplasm) | 2-Acyl-sn-glycero-3-phosphoglycerol (n-C14:1) [periplasm] => 2-Acyl-sn-glycero-3-phosphoglycerol (n-C14:1) [cytosol] | several | - | - | -
2-Acyl-sn-glycero-3-phosphoglycerol (n-C16:0) transporter via facilitated diffusion (periplasm) | 2-Acyl-sn-glycero-3-phosphoglycerol (n-C16:0) [periplasm] => 2-Acyl-sn-glycero-3-phosphoglycerol (n-C16:0) [cytosol] | several | - | - | -
2-Acyl-sn-glycero-3-phosphoglycerol (n-C16:1) transporter via facilitated diffusion (periplasm) | 2-Acyl-sn-glycero-3-phosphoglycerol (n-C16:1) [periplasm] => 2-Acyl-sn-glycero-3-phosphoglycerol (n-C16:1) [cytosol] | several | - | - | -
2-Acyl-sn-glycero-3-phosphoglycerol (n-C18:0) transporter via facilitated diffusion (periplasm) | 2-Acyl-sn-glycero-3-phosphoglycerol (n-C18:0) [periplasm] => 2-Acyl-sn-glycero-3-phosphoglycerol (n-C18:0) [cytosol] | several | - | - | -
2-Acyl-sn-glycero-3-phosphoglycerol (n-C18:1) transporter via facilitated diffusion (periplasm) | 2-Acyl-sn-glycero-3-phosphoglycerol (n-C18:1) [periplasm] => 2-Acyl-sn-glycero-3-phosphoglycerol (n-C18:1) [cytosol] | several | - | - | -
Acetoacetate transport via proton symport  (periplasm) | Acetoacetate [periplasm] + H+ [periplasm] <=> Acetoacetate [cytosol] + H+ [cytosol] | several | - | WP_008984959.1 | -
Acetate reversible transport via proton symport (periplasm) | Acetate [periplasm] + H+ [periplasm] <=> Acetate [cytosol] + H+ [cytosol] | several | - | WP_008983694.1 | -
Na+/Acetate symport (periplasm) | Acetate [periplasm] + Sodium [periplasm] <=> Acetate [cytosol] + Sodium [cytosol] | several | - | WP_008983694.1 | -
Adenine transport via proton symport (reversible) (periplasm) | Adenine [periplasm] + H+ [periplasm] <=> Adenine [cytosol] + H+ [cytosol] | several | - | WP_008984403.1 | -
D-alanyl-D-alanine (DalaDala) transport via ABC system (periplasm) | ATP [cytosol] + H2O [cytosol] + D-Alanyl-D-alanine [periplasm] => ADP [cytosol] + D-Alanyl-D-alanine [cytosol] + H+ [cytosol] + Phosphate [cytosol] | several | - | - | -
L-aspartate transport in via proton symport (periplasm) | L-Aspartate [periplasm] + H+ [periplasm] => L-Aspartate [cytosol] + H+ [cytosol] | several | - | WP_008983404.1 or WP_040291117.1 | -
Butyrate transport via proton symport, reversible (periplasm) | Butyrate (n-C4:0) [periplasm] + H+ [periplasm] <=> Butyrate (n-C4:0) [cytosol] + H+ [cytosol] | several | - | WP_008983694.1 or WP_008984959.1 | -
Butyrate transport via sodium symport (periplasm) | Butyrate (n-C4:0) [periplasm] + Sodium [periplasm] => Butyrate (n-C4:0) [cytosol] + Sodium [cytosol] | several | - | WP_008983694.1 | -
Benzoate transport in via proton symport (periplasm) | H+ [periplasm] + Benzoate [periplasm] => H+ [cytosol] + Benzoate [cytosol] | several | - | WP_008983209.1 | -
Calcium transport via ABC system (periplasm) | ATP [cytosol] + H2O [cytosol] + Calcium [periplasm] => ADP [cytosol] + Calcium [cytosol] + H+ [cytosol] + Phosphate [cytosol] | several | 3.6.3.8 | WP_008983196.1 | -
L-Cysteinylglycine (Cys-Gly) transport via ABC system (periplasm) | ATP [cytosol] + H2O [cytosol] + Cys-Gly [periplasm] => ADP [cytosol] + Cys-Gly [cytosol] + H+ [cytosol] + Phosphate [cytosol] | several | - | - | -
CO2 transporter via diffusion (periplasm) | CO2 [periplasm] <=> CO2 [cytosol] | several | - | none (spontaneous) | -
L-carnitine transport via ABC system (periplasm) | ATP [cytosol] + H2O [cytosol] + L-Carnitine [periplasm] => ADP [cytosol] + L-Carnitine [cytosol] + H+ [cytosol] + Phosphate [cytosol] | several | - | - | -
L-carnitine outward transport (H+ antiport) | L-Carnitine [periplasm] + H+ [periplasm] <=> L-Carnitine [cytosol] + H+ [cytosol] | several | - | WP_008983979.1 | -
D-carnitine outward transport (H+ antiport) | D-Carnitine [periplasm] + H+ [periplasm] <=> D-Carnitine [cytosol] + H+ [cytosol] | several | - | WP_008983979.1 | -
D-alanine transport in via proton symport (periplasm) | D-Alanine [periplasm] + H+ [periplasm] => D-Alanine [cytosol] + H+ [cytosol] | several | - | - | -
Ethanol reversible transport via diffusion (periplasm) | Ethanol [periplasm] <=> Ethanol [cytosol] | several | - | none (spontaneous) | -
Fatty-acid--CoA ligase (isobutanoate transport via vectoral Co-A coupling) | ATP [cytosol] + CoA [cytosol] + H+ [periplasm] + Isobutyrate [periplasm] => AMP [cytosol] + H+ [cytosol] + Diphosphate [cytosol] + Isobutyryl-CoA [cytosol] | several | - | - | -
Iron (II) transport via ABC system (GTP) (periplasm) | GTP [cytosol] + H2O [cytosol] + Fe2+ [periplasm] => Fe2+ [cytosol] + GDP [cytosol] + H+ [cytosol] + Phosphate [cytosol] | several | - | WP_008607321.1 | -
Iron (III) transport via ABC system (GTP) (periplasm) | GTP [cytosol] + H2O [cytosol] + Fe3+ [periplasm] => Fe3+ [cytosol] + GDP [cytosol] + H+ [cytosol] + Phosphate [cytosol] | several | - | WP_008607321.1 | -
Enterochelin transport (secretion) | Enterochelin [cytosol] + H+ [periplasm] => H+ [cytosol] + Enterochelin [periplasm] | several | - | - | -
Ferrioxamine B fe transport via ABC system periplasm | ATP [cytosol] + H2O [cytosol] + Ferrioxamine-B-fe [periplasm] => ADP [cytosol] + H+ [cytosol] + Phosphate [cytosol] + Ferrioxamine-B-fe [cytosol] | several | - | - | -
Ferrioxamine B facilitated transport periplasm | Ferrioxamine-B [periplasm] <=> Ferrioxamine-B [cytosol] | several | - | - | -
Sn-glycerol-3-phosphoethanolamine transport via ABC system (periplasm) | ATP [cytosol] + H2O [cytosol] + Sn-Glycero-3-phosphoethanolamine [periplasm] => ADP [cytosol] + Sn-Glycero-3-phosphoethanolamine [cytosol] + H+ [cytosol] + Phosphate [cytosol] | several | - | - | -
Sn-glycerol-3-phosphoglycerol transport via ABC system (periplasm) | ATP [cytosol] + H2O [cytosol] + Glycerophosphoglycerol [periplasm] => ADP [cytosol] + Glycerophosphoglycerol [cytosol] + H+ [cytosol] + Phosphate [cytosol] | several | - | - | -
D-galactose transport via ABC system (periplasm) | ATP [cytosol] + H2O [cytosol] + D-Galactose [periplasm] => ADP [cytosol] + D-Galactose [cytosol] + H+ [cytosol] + Phosphate [cytosol] | several | 3.6.3.17 | - | -
D-galacturonate transport via proton symport, reversible (periplasm) | D-Galacturonate [periplasm] + H+ [periplasm] <=> D-Galacturonate [cytosol] + H+ [cytosol] | several | - | WP_008984030.1 | -
D-glucuronate transport via proton symport, reversible (periplasm) | D-Glucuronate [periplasm] + H+ [periplasm] <=> D-Glucuronate [cytosol] + H+ [cytosol] | several | - | WP_008984030.1 | -
L-glutamate transport via proton symport, reversible (periplasm) | L-Glutamate [periplasm] + H+ [periplasm] <=> L-Glutamate [cytosol] + H+ [cytosol] | several | - | WP_008983404.1 or WP_040291117.1 | -
Sn-Glycerol 3-phosphate transport via ABC system (periplasm) | ATP [cytosol] + H2O [cytosol] + Glycerol 3-phosphate [periplasm] => ADP [cytosol] + Glycerol 3-phosphate [cytosol] + H+ [cytosol] + Phosphate [cytosol] | several | 3.6.3.20 | - | -
Glycerol-3-phosphate : phosphate antiporter (periplasm) | Phosphate [cytosol] + Glycerol 3-phosphate [periplasm] => Glycerol 3-phosphate [cytosol] + Phosphate [periplasm] | several | - | - | -
Glycolate transport via proton symport, reversible (periplasm) | Glycolate [periplasm] + H+ [periplasm] <=> Glycolate [cytosol] + H+ [cytosol] | several | - | WP_008983254.1 | -
Glycerol transport via channel (periplasm) | Glycerol [cytosol] <=> Glycerol [periplasm] | several | - | none (spontaneous) | -
Glutathione export via ABC system (cytoplasm to periplasm) | ATP [cytosol] + Reduced glutathione [cytosol] + H2O [cytosol] => ADP [cytosol] + H+ [cytosol] + Phosphate [cytosol] + Reduced glutathione [periplasm] | several | - | WP_083847138.1 | -
H2O transport via diffusion (periplasm) | H2O [periplasm] <=> H2O [cytosol] | several | - | none (spontaneous) | -
Hexanoate transport via proton symport, reversible (periplasm) | H+ [periplasm] + Hexanoate (n-C6:0) [periplasm] <=> H+ [cytosol] + Hexanoate (n-C6:0) [cytosol] | several | - | WP_008984959.1 | -
3-(3-hydroxyphenyl)propionate transport via proton symport, reversible (periplasm) | 3-(3-hydroxy-phenyl)propionate [periplasm] + H+ [periplasm] <=> 3-(3-hydroxy-phenyl)propionate [cytosol] + H+ [cytosol] | several | - | WP_008983822.1 | -
Na+/myo-inositol symporter (periplasm) | Myo-Inositol [periplasm] + Sodium [periplasm] => Myo-Inositol [cytosol] + Sodium [cytosol] | several | - | WP_008985391.1 | -
KDO(2)-lipid IV A transport via ABC system (periplasm) | ATP [cytosol] + H2O [cytosol] + KDO(2)-lipid IV(A) [cytosol] => ADP [cytosol] + H+ [cytosol] + Phosphate [cytosol] + KDO(2)-lipid IV(A) [periplasm] | several | - | WP_008983651.1 or WP_008983724.1 | -
L-alanyl-L-glutamate transport in via proton symport (periplasm) | L-alanine-L-glutamate [periplasm] + H+ [periplasm] => L-alanine-L-glutamate [cytosol] + H+ [cytosol] | several | - | - | -
Methanol reversible transport via diffusion (periplasm) | Methanol [periplasm] <=> Methanol [cytosol] | several | - | none (spontaneous) | -
Methanesulfonate transport via ABC system (periplasm) | ATP [cytosol] + H2O [cytosol] + Methanesulfonate [periplasm] => ADP [cytosol] + H+ [cytosol] + Methanesulfonate [cytosol] + Phosphate [cytosol] | several | - | - | -
Nitrate transport in via proton symport (periplasm) | H+ [periplasm] + Nitrate [periplasm] => H+ [cytosol] + Nitrate [cytosol] | several | - | WP_008985333.1 | -
Oxalate:Formate antiporter (periplasm) | Formate [cytosol] + Oxalate [periplasm] <=> Oxalate [cytosol] + Formate [periplasm] | several | - | - | -
Phosphatidate transport via ABC system (n-C12:0, periplasm) | ATP [cytosol] + H2O [cytosol] + 1,2-didodecanoyl-sn-glycerol 3-phosphate [cytosol] => ADP [cytosol] + H+ [cytosol] + Phosphate [cytosol] + 1,2-didodecanoyl-sn-glycerol 3-phosphate [periplasm] | several | - | WP_008983651.1 or WP_008983724.1 | -
Phosphatidate transport via ABC system (n-C14:0, periplasm) | ATP [cytosol] + H2O [cytosol] + 1,2-ditetradecanoyl-sn-glycerol 3-phosphate [cytosol] => ADP [cytosol] + H+ [cytosol] + Phosphate [cytosol] + 1,2-ditetradecanoyl-sn-glycerol 3-phosphate [periplasm] | several | - | WP_008983651.1 or WP_008983724.1 | -
Phosphatidate transport via ABC system (n-C14:1, periplasm) | ATP [cytosol] + H2O [cytosol] + 1,2-ditetradec-7-enoyl-sn-glycerol 3-phosphate [cytosol] => ADP [cytosol] + H+ [cytosol] + Phosphate [cytosol] + 1,2-ditetradec-7-enoyl-sn-glycerol 3-phosphate [periplasm] | several | - | WP_008983651.1 or WP_008983724.1 | -
Phosphatidate transport via ABC system (n-C16:0, periplasm) | ATP [cytosol] + H2O [cytosol] + 1,2-dihexadecanoyl-sn-glycerol 3-phosphate [cytosol] => ADP [cytosol] + H+ [cytosol] + Phosphate [cytosol] + 1,2-dihexadecanoyl-sn-glycerol 3-phosphate [periplasm] | several | - | WP_008983651.1 or WP_008983724.1 | -
Phosphatidate transport via ABC system (n-C16:1, periplasm) | ATP [cytosol] + H2O [cytosol] + 1,2-dihexadec-9-enoyl-sn-glycerol 3-phosphate [cytosol] => ADP [cytosol] + H+ [cytosol] + Phosphate [cytosol] + 1,2-dihexadec-9-enoyl-sn-glycerol 3-phosphate [periplasm] | several | - | WP_008983651.1 or WP_008983724.1 | -
Phosphatidate transport via ABC system (n-C18:0, periplasm) | ATP [cytosol] + H2O [cytosol] + 1,2-dioctadecanoyl-sn-glycerol 3-phosphate [cytosol] => ADP [cytosol] + H+ [cytosol] + Phosphate [cytosol] + 1,2-dioctadecanoyl-sn-glycerol 3-phosphate [periplasm] | several | - | WP_008983651.1 or WP_008983724.1 | -
Phosphatidate transport via ABC system (n-C18:1, periplasm) | ATP [cytosol] + H2O [cytosol] + 1,2-dioctadec-11-enoyl-sn-glycerol 3-phosphate [cytosol] => ADP [cytosol] + H+ [cytosol] + Phosphate [cytosol] + 1,2-dioctadec-11-enoyl-sn-glycerol 3-phosphate [periplasm] | several | - | WP_008983651.1 or WP_008983724.1 | -
Phosphatidylethanolamine transport via ABC system (n-C12:0, periplasm) | ATP [cytosol] + H2O [cytosol] + Phosphatidylethanolamine (didodecanoyl, n-C12:0) [cytosol] => ADP [cytosol] + H+ [cytosol] + Phosphate [cytosol] + Phosphatidylethanolamine (didodecanoyl, n-C12:0) [periplasm] | several | - | WP_008983651.1 or WP_008983724.1 or WP_083847138.1 | -
Phosphatidylethanolamine transport via ABC system (n-C14:0, periplasm) | ATP [cytosol] + H2O [cytosol] + Phosphatidylethanolamine (ditetradecanoyl, n-C14:0) [cytosol] => ADP [cytosol] + H+ [cytosol] + Phosphate [cytosol] + Phosphatidylethanolamine (ditetradecanoyl, n-C14:0) [periplasm] | several | - | WP_008983651.1 or WP_008983724.1 | -
Phosphatidylethanolamine transport via ABC system (n-C14:1, periplasm) | ATP [cytosol] + H2O [cytosol] + Phosphatidylethanolamine (ditetradec-7-enoyl, n-C14:1) [cytosol] => ADP [cytosol] + H+ [cytosol] + Phosphate [cytosol] + Phosphatidylethanolamine (ditetradec-7-enoyl, n-C14:1) [periplasm] | several | - | WP_008983651.1 or WP_008983724.1 | -
Phosphatidylethanolamine transport via ABC system (n-C16:0, periplasm) | ATP [cytosol] + H2O [cytosol] + Phosphatidylethanolamine (dihexadecanoyl, n-C16:0) [cytosol] => ADP [cytosol] + H+ [cytosol] + Phosphate [cytosol] + Phosphatidylethanolamine (dihexadecanoyl, n-C16:0) [periplasm] | several | - | WP_008983651.1 or WP_008983724.1 or WP_083847138.1 | -
Phosphatidylethanolamine transport via ABC system (n-C16:1, periplasm) | ATP [cytosol] + H2O [cytosol] + Phosphatidylethanolamine (dihexadec-9enoyl, n-C16:1) [cytosol] => ADP [cytosol] + H+ [cytosol] + Phosphate [cytosol] + Phosphatidylethanolamine (dihexadec-9enoyl, n-C16:1) [periplasm] | several | - | WP_008983651.1 or WP_008983724.1 or WP_083847138.1 | -
Phosphatidylethanolamine transport via ABC system (n-C18:0, periplasm) | ATP [cytosol] + H2O [cytosol] + Phosphatidylethanolamine (dioctadecanoyl, n-C18:0) [cytosol] => ADP [cytosol] + H+ [cytosol] + Phosphate [cytosol] + Phosphatidylethanolamine (dioctadecanoyl, n-C18:0) [periplasm] | several | - | WP_008983651.1 or WP_008983724.1 or WP_083847138.1 | -
Phosphatidylethanolamine transport via ABC system (n-C18:1, periplasm) | ATP [cytosol] + H2O [cytosol] + Phosphatidylethanolamine (dioctadec-11-enoyl, n-C18:1) [cytosol] => ADP [cytosol] + H+ [cytosol] + Phosphate [cytosol] + Phosphatidylethanolamine (dioctadec-11-enoyl, n-C18:1) [periplasm] | several | - | WP_008983651.1 or WP_008983724.1 or WP_083847138.1 | -
Phosphatidylglycerol transport via ABC system (n-C12:0, periplasm) | ATP [cytosol] + H2O [cytosol] + Phosphatidylglycerol (didodecanoyl, n-C12:0) [cytosol] => ADP [cytosol] + H+ [cytosol] + Phosphate [cytosol] + Phosphatidylglycerol (didodecanoyl, n-C12:0) [periplasm] | several | - | WP_008983651.1 or WP_008983724.1 | -
Phosphatidylglycerol transport via ABC system (n-C14:0, periplasm) | ATP [cytosol] + H2O [cytosol] + Phosphatidylglycerol (ditetradecanoyl, n-C14:0) [cytosol] => ADP [cytosol] + H+ [cytosol] + Phosphate [cytosol] + Phosphatidylglycerol (ditetradecanoyl, n-C14:0) [periplasm] | several | - | WP_008983651.1 or WP_008983724.1 | -
Phosphatidylglycerol transport via ABC system (n-C14:1, periplasm) | ATP [cytosol] + H2O [cytosol] + Phosphatidylglycerol (ditetradec-7-enoyl, n-C14:1) [cytosol] => ADP [cytosol] + H+ [cytosol] + Phosphate [cytosol] + Phosphatidylglycerol (ditetradec-7-enoyl, n-C14:1) [periplasm] | several | - | WP_008983651.1 or WP_008983724.1 | -
Phosphatidylglycerol transport via ABC system (n-C16:0, periplasm) | ATP [cytosol] + H2O [cytosol] + Phosphatidylglycerol (dihexadecanoyl, n-C16:0) [cytosol] => ADP [cytosol] + H+ [cytosol] + Phosphate [cytosol] + Phosphatidylglycerol (dihexadecanoyl, n-C16:0) [periplasm] | several | - | WP_008983651.1 or WP_008983724.1 | -
Phosphatidylglycerol transport via ABC system (n-C16:1, periplasm) | ATP [cytosol] + H2O [cytosol] + Phosphatidylglycerol (dihexadec-9-enoyl, n-C16:1) [cytosol] => ADP [cytosol] + H+ [cytosol] + Phosphate [cytosol] + Phosphatidylglycerol (dihexadec-9-enoyl, n-C16:1) [periplasm] | several | - | WP_008983651.1 or WP_008983724.1 | -
Phosphatidylglycerol transport via ABC system (n-C18:0, periplasm) | ATP [cytosol] + H2O [cytosol] + Phosphatidylglycerol (dioctadecanoyl, n-C18:0) [cytosol] => ADP [cytosol] + H+ [cytosol] + Phosphate [cytosol] + Phosphatidylglycerol (dioctadecanoyl, n-C18:0) [periplasm] | several | - | WP_008983651.1 or WP_008983724.1 | -
Phosphatidylglycerol transport via ABC system (n-C18:1, periplasm) | ATP [cytosol] + H2O [cytosol] + Phosphatidylglycerol (dioctadec-11-enoyl, n-C18:1) [cytosol] => ADP [cytosol] + H+ [cytosol] + Phosphate [cytosol] + Phosphatidylglycerol (dioctadec-11-enoyl, n-C18:1) [periplasm] | several | - | WP_008983651.1 or WP_008983724.1 | -
Phosphatidylglycerophosphate transport via ABC system (n-C12:0, periplasm) | ATP [cytosol] + H2O [cytosol] + Phosphatidylglycerophosphate (didodecanoyl, n-C12:0) [cytosol] => ADP [cytosol] + H+ [cytosol] + Phosphate [cytosol] + Phosphatidylglycerophosphate (didodecanoyl, n-C12:0) [periplasm] | several | - | WP_008983651.1 or WP_008983724.1 or WP_083847138.1 | -
Phosphatidylglycerophosphate transport via ABC system (n-C14:0, periplasm) | ATP [cytosol] + H2O [cytosol] + Phosphatidylglycerophosphate (ditetradecanoyl, n-C14:0) [cytosol] => ADP [cytosol] + H+ [cytosol] + Phosphate [cytosol] + Phosphatidylglycerophosphate (ditetradecanoyl, n-C14:0) [periplasm] | several | - | WP_008983651.1 or WP_008983724.1 | -
Phosphatidylglycerophosphate transport via ABC system (n-C14:1, periplasm) | ATP [cytosol] + H2O [cytosol] + Phosphatidylglycerophosphate (ditetradec-7-enoyl, n-C14:1) [cytosol] => ADP [cytosol] + H+ [cytosol] + Phosphate [cytosol] + Phosphatidylglycerophosphate (ditetradec-7-enoyl, n-C14:1) [periplasm] | several | - | WP_008983651.1 or WP_008983724.1 | -
Phosphatidylglycerophosphate transport via ABC system (n-C16:0, periplasm) | ATP [cytosol] + H2O [cytosol] + Phosphatidylglycerophosphate (dihexadecanoyl, n-C16:0) [cytosol] => ADP [cytosol] + H+ [cytosol] + Phosphate [cytosol] + Phosphatidylglycerophosphate (dihexadecanoyl, n-C16:0) [periplasm] | several | - | WP_008983651.1 or WP_008983724.1 or WP_083847138.1 | -
Phosphatidylglycerophosphate transport via ABC system (n-C16:1, periplasm) | ATP [cytosol] + H2O [cytosol] + Phosphatidylglycerophosphate (dihexadec-9-enoyl, n-C16:1) [cytosol] => ADP [cytosol] + H+ [cytosol] + Phosphate [cytosol] + Phosphatidylglycerophosphate (dihexadec-9-enoyl, n-C16:1) [periplasm] | several | - | WP_008983651.1 or WP_008983724.1 or WP_083847138.1 | -
Phosphatidylglycerophosphate transport via ABC system (n-C18:0, periplasm) | ATP [cytosol] + H2O [cytosol] + Phosphatidylglycerophosphate (dioctadecanoyl, n-C18:0) [cytosol] => ADP [cytosol] + H+ [cytosol] + Phosphate [cytosol] + Phosphatidylglycerophosphate (dioctadecanoyl, n-C18:0) [periplasm] | several | - | WP_008983651.1 or WP_008983724.1 or WP_083847138.1 | -
Phosphatidylglycerophosphate transport via ABC system (n-C18:1, periplasm) | ATP [cytosol] + H2O [cytosol] + Phosphatidylglycerophosphate (dioctadec-11-enoyl, n-C18:1) [cytosol] => ADP [cytosol] + H+ [cytosol] + Phosphate [cytosol] + Phosphatidylglycerophosphate (dioctadec-11-enoyl, n-C18:1) [periplasm] | several | - | WP_008983651.1 or WP_008983724.1 or WP_083847138.1 | -
H+/Propionate symporter (periplasm) | H+ [periplasm] + Propionate (n-C3:0) [periplasm] => H+ [cytosol] + Propionate (n-C3:0) [cytosol] | several | - | WP_008983694.1 | -
Na+/Propionate symporter (periplasm) | Sodium [periplasm] + Propionate (n-C3:0) [periplasm] => Sodium [cytosol] + Propionate (n-C3:0) [cytosol] | several | - | WP_008983694.1 | -
L-Prolinylglycine (Pro-Gly) transport via ABC system (periplasm) | ATP [cytosol] + H2O [cytosol] + L-Prolinylglycine [periplasm] => ADP [cytosol] + H+ [cytosol] + Phosphate [cytosol] + L-Prolinylglycine [cytosol] | several | - | - | -
L-proline reversible transport via proton symport (periplasm) | H+ [periplasm] + L-Proline [periplasm] <=> H+ [cytosol] + L-Proline [cytosol] | several | - | WP_008983979.1 | -
Pyruvate reversible transport via proton symport (periplasm) | H+ [periplasm] + Pyruvate [periplasm] <=> H+ [cytosol] + Pyruvate [cytosol] | several | - | WP_008983694.1 | -
Pyruvate transport via sodium symport | Sodium [periplasm] + Pyruvate [periplasm] => Sodium [cytosol] + Pyruvate [cytosol] | several | - | WP_008983694.1 | -
Salmochelin S4 transport via ABC system periplasm | ATP [cytosol] + H2O [cytosol] + Salmochelin-S4 [cytosol] => ADP [cytosol] + H+ [cytosol] + Phosphate [cytosol] + Salmochelin-S4 [periplasm] | several | - | - | -
L-serine via sodium symport (periplasm) | Sodium [periplasm] + L-Serine [periplasm] => Sodium [cytosol] + L-Serine [cytosol] | several | - | WP_008606241.1 | -
Spermidine transport out via proton antiport (periplasm) | Spermidine [cytosol] + H+ [periplasm] => H+ [cytosol] + Spermidine [periplasm] | several | - | WP_008984366.1 | -
Taurine transport via ABC system (periplasm) | ATP [cytosol] + H2O [cytosol] + Taurine [periplasm] => ADP [cytosol] + H+ [cytosol] + Phosphate [cytosol] + Taurine [cytosol] | several | 3.6.3.36 | - | -
L-cysteine uptake via ABC system (periplasm) | ATP [cytosol] + H2O [cytosol] + L-Cysteine [periplasm] => ADP [cytosol] + L-Cysteine [cytosol] + H+ [cytosol] + Phosphate [cytosol] | several | 3.6.3.21 | - | -
L-cysteine export via facilitated transport | L-Cysteine [cytosol] => L-Cysteine [periplasm] | several | - | WP_008983497.1 or WP_008983703.1 or WP_008984026.1 | -
D-arabinose transport via proton symport (periplasm) | H+ [periplasm] + D Arabinose [periplasm] => H+ [cytosol] + D Arabinose [cytosol] | several | - | WP_008951098.1 | -
D-arabinose transport via proton antiport (periplasm) | H+ [periplasm] + D Arabinose [cytosol] => H+ [cytosol] + D Arabinose [periplasm] | several | - | WP_008985742.1 | -
Indole transport via proton symport, irreversible (periplasm) | H+ [cytosol] + Indole [cytosol] => H+ [periplasm] + Indole [periplasm] | several | - | WP_008985382.1 or WP_083847133.1 or (WP_008985382.1 and WP_008985383.1) or (WP_008985382.1 and WP_008985383.1 and WP_008985498.1) | -
Indole transport via proton symport, reversible (periplasm) | H+ [periplasm] + Indole [periplasm] <=> H+ [cytosol] + Indole [cytosol] | several | - | - | -
L-threonine efflux transport via proton antiport (periplasm) | L-Threonine [cytosol] + H+ [periplasm] => H+ [cytosol] + L-Threonine [periplasm] | several | - | WP_008983563.1 or WP_008984121.1 | -
L-threonine  via sodium symport (periplasm) | Sodium [periplasm] + L-Threonine [periplasm] => Sodium [cytosol] + L-Threonine [cytosol] | several | - | WP_008606241.1 | -